Organism: Corynebacterium glyciniphilum AJ 3170. Proteins placed by automatic annotation (unreviewed entries).

Member: molybdopterin molybdotransferase (EC 2.10.1.1). Genes: moeA1 (CGLY_04900, X5DK01), CGLY_03760 (X5E6Z5), CGLY_03740 (X5E957)
  adenylyl-molybdopterin + molybdate = Mo-molybdopterin + AMP + H(+) [RHEA:35047]
Member: GTP 3',8-cyclase (EC 4.1.99.22). Genes: moaA (CGLY_03725, X5DJC8)
  GTP + AH2 + S-adenosyl-L-methionine = (8S)-3',8-cyclo-7,8-dihydroguanosine 5'-triphosphate + 5'-deoxyadenosine + L-methionine + A + H(+) [RHEA:49576]
Member: cyclic pyranopterin monophosphate synthase (EC 4.6.1.17). Genes: moaC (CGLY_03775, X5DJD9)
  (8S)-3',8-cyclo-7,8-dihydroguanosine 5'-triphosphate = cyclic pyranopterin phosphate + diphosphate [RHEA:49580]
Other members. Genes: mogA2 (CGLY_03780, X5DPJ2)

Pathway: molybdopterin biosynthesis (cofactor biosynthesis) in Corynebacterium glyciniphilum AJ 3170.
